Organism: Mus musculus
Source: Rat Genome Database disease ontology annotations
Evidence codes: ISO sequence orthology

Genes annotated directly (2):
- Eln (elastin): ISO PMID:19878076
- Loxl1 (lysyl oxidase-like 1): ISO PMID:22765198

Further genes annotated to more specific terms (1):
Rgs2

Disease: Urinary Incontinence, Stress
Involuntary discharge of URINE as a result of physical activities that increase abdominal pressure on the URINARY BLADDER without detrusor contraction or overdistended bladder. The subtypes are classified by the degree of leakage, descent and opening of the bladder neck and URETHRA without bladder contraction, and sphincter deficiency.
Identifier: DOID:9001330
Parent terms: is a Urinary Incontinence
Child terms with annotated genes: female stress incontinence (1)
